Organism: Xenopus tropicalis. Proteins placed by automatic annotation (unreviewed entries).

Member: sphingomyelin phosphodiesterase (EC 3.1.4.12). Genes: smpd3 (F7BUA3)
  a sphingomyelin + H2O = phosphocholine + an N-acylsphing-4-enine + H(+) [RHEA:19253]
  an N-(acyl)-sphingosylphosphocholine + H2O = an N-acyl-sphingoid base + phosphocholine + H(+) [RHEA:45300]
  1-O-octadecyl-sn-glycero-3-phosphocholine + H2O = 1-O-octadecyl-sn-glycerol + phosphocholine + H(+) [RHEA:39923]
  a sphingosylphosphocholine + H2O = a sphingoid base + phosphocholine + H(+) [RHEA:45296]
  1-hexadecanoyl-sn-glycero-3-phosphocholine + H2O = 1-hexadecanoyl-sn-glycerol + phosphocholine + H(+) [RHEA:41119]
  N-(hexadecanoyl)-sphing-4-enine-1-phosphocholine + H2O = N-hexadecanoylsphing-4-enine + phosphocholine + H(+) [RHEA:45644]
  N-(tetracosanoyl)-sphing-4-enine-1-phosphocholine + H2O = N-tetracosanoyl-sphing-4-enine + phosphocholine + H(+) [RHEA:45324]
  N-(15Z-tetracosenoyl)sphing-4-enine-1-phosphocholine + H2O = N-(15Z-tetracosenoyl)-sphing-4-enine + phosphocholine + H(+) [RHEA:45320]
Member: sphingomyelin phosphodiesterase (EC 3.1.4.12). Genes: smpd5l (A0A8J0S648)
  a sphingomyelin + H2O = phosphocholine + an N-acylsphing-4-enine + H(+) [RHEA:19253]
  N-(hexadecanoyl)-sphing-4-enine-1-phosphocholine + H2O = N-hexadecanoylsphing-4-enine + phosphocholine + H(+) [RHEA:45644]
Member: ceramidase (EC 3.5.1.23). Genes: acer2 (A4IH27), acer3 (A8E5U9), acer1 (A0A7D9NJR1)
  an N-acylsphing-4-enine + H2O = sphing-4-enine + a fatty acid [RHEA:20856]
  N-(9Z-octadecenoyl)-sphing-4-enine + H2O = sphing-4-enine + (9Z)-octadecenoate [RHEA:41299]
  an N-acylsphinganine + H2O = sphinganine + a fatty acid [RHEA:33551]
Member. Genes: cers1 (F6UHW4), cers2 (F6XWC3), cers5 (F6ZH52), cers6 (F6ZS80), cers3 (TGas078f22.1-001, Q6DK73), cers4 (A0A6I8PZY5)
  sphinganine + octadecanoyl-CoA = N-(octadecanoyl)-sphinganine + CoA + H(+) [RHEA:36547]
Other members. Genes: cers3 (A0A8J0PCZ2), acer3 (A0A8J0Q9H8), lass2 (A0ACM8QBJ6), acer2 (A0ACM8QGW1)

Pathway: sphingolipid metabolism (lipid metabolism) in Xenopus tropicalis.
